MapMan bin: Protein translocation > chloroplast > thylakoid membrane Tat translocation system > component HCF106
Species: Medicago truncatula
Database: MapMan bin assignment (PLAZA 5.0)
Identifier: 23.1.6.3
Parent bin: Protein translocation > chloroplast > thylakoid membrane Tat translocation system

Genes assigned to this bin (1):
- Medtr1g100220
